7,8-dihydroneopterin triphosphate biosynthesis in Streptococcus ovuberis

Class: Cofactor biosynthesis. Proteins placed by automatic annotation (unreviewed entries).

Sub-pathway: 7,8-dihydroneopterin triphosphate from GTP
Step 1 of 1: GTP cyclohydrolase I (EC 3.5.4.16). Genes: folE (HF992_08840, A0A7X6N2H4)
  GTP + H2O = 7,8-dihydroneopterin 3'-triphosphate + formate + H(+) [RHEA:17473]
